Cell cycle organisation > cytokinesis > endoplasmic reticulum (ER) reorganisation > ER-associated protein (Reticulon)
Fragaria vesca, MapMan bin assignment (PLAZA 5.0)

Identifier: 13.4.5.1
Parent bin: Cell cycle organisation > cytokinesis > endoplasmic reticulum (ER) reorganisation

Genes assigned to this bin (12):
- FvH4_1g15000
- FvH4_2g05230
- FvH4_3g41210
- FvH4_4g07250
- FvH4_4g26750
- FvH4_5g03500
- FvH4_5g16680
- FvH4_6g12180
- FvH4_6g38910
- FvH4_7g15520
- FvH4_7g25710
- FvH4_7g30590
